Organism: Solanum lycopersicum
Source: MapMan bin assignment (MapMan store resource 539)

Factor (1):
Solyc10g080180

Factor (1):
- LOC101254131 (uncharacterized LOC101254131)

Factor (1):
- LOC101257021 (uncharacterized LOC101257021)

Factor (1):
LOC101246325

Factor (1):
Solyc03g120080

Factor (1):
- LOC101257911 (uncharacterized LOC101257911)

MapMan bin: Protein biosynthesis > ribosome biogenesis > small ribosomal subunit (SSU) > SSU processome > pre-40S ribosomal subunit nuclear assembly > UtpB module
Identifier: 17.1.3.2.1.3
Parent bin: Protein biosynthesis > ribosome biogenesis > small ribosomal subunit (SSU) > SSU processome > pre-40S ribosomal subunit nuclear assembly
Child terms with annotated genes: Protein biosynthesis > ribosome biogenesis > small ribosomal subunit (SSU) > SSU processome > pre-40S ribosomal subunit nuclear assembly > UtpB module > assembly factor (UTP18) (1); Protein biosynthesis > ribosome biogenesis > small ribosomal subunit (SSU) > SSU processome > pre-40S ribosomal subunit nuclear assembly > UtpB module > assembly factor (UTP21) (1); Protein biosynthesis > ribosome biogenesis > small ribosomal subunit (SSU) > SSU processome > pre-40S ribosomal subunit nuclear assembly > UtpB module > assembly factor (UTP12) (1); Protein biosynthesis > ribosome biogenesis > small ribosomal subunit (SSU) > SSU processome > pre-40S ribosomal subunit nuclear assembly > UtpB module > assembly factor (TOZ) (1); Protein biosynthesis > ribosome biogenesis > small ribosomal subunit (SSU) > SSU processome > pre-40S ribosomal subunit nuclear assembly > UtpB module > assembly factor (PWP2/UTP1) (1); Protein biosynthesis > ribosome biogenesis > small ribosomal subunit (SSU) > SSU processome > pre-40S ribosomal subunit nuclear assembly > UtpB module > assembly factor (UTP6) (1)
